Organism: Paraburkholderia sprentiae WSM5005. Proteins placed by automatic annotation (unreviewed entries).

Member: 6-carboxytetrahydropterin synthase (EC 4.1.2.50). Genes: queD (BJG93_12355, A0A1I9YIG8)
  7,8-dihydroneopterin 3'-triphosphate + H2O = 6-carboxy-5,6,7,8-tetrahydropterin + triphosphate + acetaldehyde + 2 H(+) [RHEA:27966]
Member: 7-carboxy-7-deazaguanine synthase (EC 4.3.99.3). Genes: queE (BJG93_12360, A0A1I9YIG9)
  6-carboxy-5,6,7,8-tetrahydropterin + H(+) = 7-carboxy-7-carbaguanine + NH4(+) [RHEA:27974]
Member: 7-cyano-7-deazaguanine synthase (EC 6.3.4.20). Genes: queC (BJG93_12365, A0A1I9YIH0)
  7-carboxy-7-carbaguanine + NH4(+) + 2 ATP = 7-cyano-7-carbaguanine + 2 AMP + 2 diphosphate + 2 H(+) [RHEA:27982]

Pathway: 7-cyano-7-deazaguanine biosynthesis (purine metabolism) in Paraburkholderia sprentiae WSM5005.
